IMP biosynthesis via salvage pathway in Shewanella psychrophila

Class: Purine metabolism. Proteins placed by automatic annotation (unreviewed entries).

Sub-pathway: IMP from hypoxanthine
Step 1 of 1: hypoxanthine phosphoribosyltransferase (EC 2.4.2.8). Genes: Sps_04995 (A0A1S6HX02)
  IMP + diphosphate = hypoxanthine + 5-phospho-alpha-D-ribose 1-diphosphate [RHEA:17973]
  GMP + diphosphate = guanine + 5-phospho-alpha-D-ribose 1-diphosphate [RHEA:25424]

Sub-pathway: IMP from inosine
Step 1 of 1: inosine kinase (EC 2.7.1.73). Genes: gsk (Sps_01664, A0A1S6HMU8)
  inosine + ATP = IMP + ADP + H(+) [RHEA:21140]
  guanosine + ATP = GMP + ADP + H(+) [RHEA:27710]
